# Citrate cycle (TCA cycle) - Frondihabitans sucicola
KEGG pathway fsb00020
Organism: Frondihabitans sucicola (Prokaryotes > Bacteria > Actinomycetota > Frondihabitans)
The steps and any description are KEGG's general ones. This genome's genes are matched to them by orthology.
Class: Metabolism > Carbohydrate metabolism

The citrate cycle (TCA cycle, Krebs cycle) is an important aerobic pathway for the final steps of the oxidation of carbohydrates and fatty acids. The cycle starts with acetyl-CoA, the activated form of acetate, derived from glycolysis and pyruvate oxidation for carbohydrates and from beta oxidation of fatty acids. The two-carbon acetyl group in acetyl-CoA is transferred to the four-carbon compound of oxaloacetate to form the six-carbon compound of citrate. In a series of reactions two carbons in citrate are oxidized to CO2 and the reaction pathway supplies NADH for use in the oxidative phosphorylation and other metabolic processes. The pathway also supplies important precursor metabolites including 2-oxoglutarate. At the end of the cycle the remaining four-carbon part is transformed back to oxaloacetate. According to the genome sequence data, many organisms seem to lack genes for the full cycle, but contain genes for specific segments.

Citrate cycle, first carbon oxidation, oxaloacetate => 2-oxoglutarate (module M00010, complete in this genome)
Step 1: Oxaloacetate + Acetyl-CoA <=> Citrate. Citrate + CoA <=> Acetyl-CoA + H2O + Oxaloacetate (R00351, EC 2.3.3.1). Catalysed by citrate synthase: gltA (GCM10025867_20680), GCM10025867_35360.
Step 2: Citrate <=> Isocitrate. Citrate <=> cis-Aconitate + H2O (R01325, EC 4.2.1.3). Catalysed by aconitate hydratase: GCM10025867_30270. Then: Isocitrate <=> cis-Aconitate + H2O (R01900, EC 4.2.1.3). Catalysed by aconitate hydratase: GCM10025867_30270. Alternatively: Citrate <=> Isocitrate (R01324, EC 4.2.1.3). Catalysed by aconitate hydratase: GCM10025867_30270.
Step 3: Isocitrate => 2-Oxoglutarate. Isocitrate + NADP+ <=> Oxalosuccinate + NADPH + H+ (R01899, EC 1.1.1.42). Catalysed by isocitrate dehydrogenase: GCM10025867_14140. Then: Oxalosuccinate <=> 2-Oxoglutarate + CO2 (R00268, EC 1.1.1.42). Catalysed by isocitrate dehydrogenase: GCM10025867_14140. Alternatively: Isocitrate + NADP+ <=> 2-Oxoglutarate + CO2 + NADPH + H+ (R00267, EC 1.1.1.42). Catalysed by isocitrate dehydrogenase: GCM10025867_14140.

Pyruvate oxidation, pyruvate => acetyl-CoA (module M00307, complete in this genome)
Step 1: Pyruvate + Thiamin diphosphate => 2-(alpha-Hydroxyethyl)thiamine diphosphate. Pyruvate + Thiamin diphosphate <=> 2-(alpha-Hydroxyethyl)thiamine diphosphate + CO2 (R00014, EC 1.2.4.1). Catalysed by pyruvate dehydrogenase E1 component: GCM10025867_30850.
Step 2: 2-(alpha-Hydroxyethyl)thiamine diphosphate + Enzyme N6-(lipoyl)lysine <=> [Dihydrolipoyllysine-residue acetyltransferase] S-acetyldihydrolipoyllysine + Thiamin diphosphate (R03270, EC 1.2.4.1). Catalysed by pyruvate dehydrogenase E1 component: GCM10025867_30850.
Step 3: [Dihydrolipoyllysine-residue acetyltransferase] S-acetyldihydrolipoyllysine <=> Acetyl-CoA + Enzyme N6-(dihydrolipoyl)lysine. Acetyl-CoA + Enzyme N6-(dihydrolipoyl)lysine <=> CoA + [Dihydrolipoyllysine-residue acetyltransferase] S-acetyldihydrolipoyllysine (R02569, EC 2.3.1.12). Catalysed by pyruvate dehydrogenase E2 component (dihydrolipoyllysine-residue acetyltransferase): GCM10025867_30480.
- Alternative to steps 1-3: Pyruvate => Acetyl-CoA. Pyruvate + CoA + NAD+ <=> Acetyl-CoA + CO2 + NADH + H+ (R00209, EC 1.2.1.104). Catalysed by pyruvate dehydrogenase E1 component: GCM10025867_30850; dihydrolipoyl dehydrogenase: pdhD (GCM10025867_30470); pyruvate dehydrogenase E2 component (dihydrolipoyllysine-residue acetyltransferase): GCM10025867_30480.
Step 4: Enzyme N6-(dihydrolipoyl)lysine <=> Enzyme N6-(lipoyl)lysine. Enzyme N6-(dihydrolipoyl)lysine + NAD+ <=> Enzyme N6-(lipoyl)lysine + NADH + H+ (R07618, EC 1.8.1.4). Catalysed by dihydrolipoyl dehydrogenase: pdhD.

Citrate cycle (TCA cycle, Krebs cycle) (module M00009, partly present)
Step 1: Acetyl-CoA + Oxaloacetate <=> Citrate. Reaction R00351 (gltA, GCM10025867_35360), as in step 1 of module M00010.
Step 2: Citrate <=> Isocitrate. Reaction R01325 (GCM10025867_30270), as in step 2 of module M00010. Then: Reaction R01900 (GCM10025867_30270), as in step 2 of module M00010. Alternatively: Reaction R01324 (GCM10025867_30270), as in step 2 of module M00010.
Step 3: Isocitrate => 2-Oxoglutarate. Reaction R01899 (GCM10025867_14140), as in step 3 of module M00010. Then: Reaction R00268 (GCM10025867_14140), as in step 3 of module M00010. Alternatively: Reaction R00267 (GCM10025867_14140), as in step 3 of module M00010.
Step 4: 2-Oxoglutarate + Enzyme N6-(lipoyl)lysine => [Dihydrolipoyllysine-residue succinyltransferase] S-succinyldihydrolipoyllysine. 2-Oxoglutarate + Thiamin diphosphate <=> 3-Carboxy-1-hydroxypropyl-ThPP + CO2 (R00621, EC 1.2.4.2). Catalysed by multifunctional 2-oxoglutarate metabolism enzyme: kgd (GCM10025867_33630). Then: 3-Carboxy-1-hydroxypropyl-ThPP + Enzyme N6-(lipoyl)lysine <=> [Dihydrolipoyllysine-residue succinyltransferase] S-succinyldihydrolipoyllysine + Thiamin diphosphate (R03316, EC 1.2.4.2). Catalysed by multifunctional 2-oxoglutarate metabolism enzyme: kgd. Alternatively: 2-Oxoglutarate + Enzyme N6-(lipoyl)lysine <=> [Dihydrolipoyllysine-residue succinyltransferase] S-succinyldihydrolipoyllysine + CO2 (R01700, EC 1.2.4.2). Catalysed by multifunctional 2-oxoglutarate metabolism enzyme: kgd.
Step 5: [Dihydrolipoyllysine-residue succinyltransferase] S-succinyldihydrolipoyllysine <=> Succinyl-CoA + Enzyme N6-(dihydrolipoyl)lysine. Succinyl-CoA + Enzyme N6-(dihydrolipoyl)lysine <=> CoA + [Dihydrolipoyllysine-residue succinyltransferase] S-succinyldihydrolipoyllysine (R02570, EC 2.3.1.61). Catalysed by multifunctional 2-oxoglutarate metabolism enzyme: kgd.
Step 6: Enzyme N6-(dihydrolipoyl)lysine <=> Enzyme N6-(lipoyl)lysine. Reaction R07618 (pdhD), as in step 4 of module M00307.
Step 7: Succinyl-CoA <=> Succinate. ATP + Succinate + CoA <=> ADP + Orthophosphate + Succinyl-CoA (R00405, EC 6.2.1.5). Catalysed by succinyl-CoA synthetase beta subunit: GCM10025867_13940.
Step 8: Succinate <=> Fumarate. Quinone + Succinate <=> Hydroquinone + Fumarate (R02164, EC 1.3.5.1). Catalysed by succinate dehydrogenase flavoprotein subunit: GCM10025867_38430; succinate dehydrogenase iron-sulfur subunit: GCM10025867_38440; succinate dehydrogenase cytochrome b subunit: GCM10025867_38410; succinate dehydrogenase membrane anchor subunit: GCM10025867_38420.
Step 9: Fumarate <=> (S)-Malate. (S)-Malate <=> Fumarate + H2O (R01082, EC 4.2.1.2). Catalysed by fumarate hydratase, class II: fumC (GCM10025867_18990).
Step 10: (S)-Malate => Oxaloacetate. (S)-Malate + Quinone <=> Oxaloacetate + Hydroquinone (R00361, EC 1.1.5.4). Catalysed by malate dehydrogenase (quinone): mqo1 (GCM10025867_38940).

Further reactions
- Oxaloacetate => Phosphoenolpyruvate. GTP + Oxaloacetate <=> GDP + Phosphoenolpyruvate + CO2 (R00431, EC 4.1.1.32). Catalysed by phosphoenolpyruvate carboxykinase (GTP): pckG (GCM10025867_00790).
- Oxaloacetate => Phosphoenolpyruvate. ITP + Oxaloacetate <=> IDP + Phosphoenolpyruvate + CO2 (R00726, EC 4.1.1.32). Catalysed by phosphoenolpyruvate carboxykinase (GTP): pckG.
- Pyruvate => Oxaloacetate. ATP + Pyruvate + HCO3- <=> ADP + Orthophosphate + Oxaloacetate (R00344, EC 6.4.1.1). Catalysed by pyruvate carboxylase: GCM10025867_26580.

Modules complete in this genome
- Citrate cycle, first carbon oxidation, oxaloacetate => 2-oxoglutarate (M00010)
- Gluconeogenesis, oxaloacetate => fructose-6P (M00003)
- Pyruvate oxidation, pyruvate => acetyl-CoA (M00307)
- Methylcitrate cycle (M00982)
